MapMan bin: Amino acid metabolism > biosynthesis > pyruvate family > pyruvate-derived amino acids > leucine > isopropylmalate isomerase heterodimer > large subunit
Species: Actinidia chinensis
Database: MapMan bin assignment (PLAZA 5.0)
Identifier: 4.1.3.2.5.2.1
Parent bin: Amino acid metabolism > biosynthesis > pyruvate family > pyruvate-derived amino acids > leucine > isopropylmalate isomerase heterodimer

Genes assigned to this bin (1):
- Actinidia14607
